# Inositol phosphate metabolism - Gardnerella vaginalis HMP9231
KEGG pathway gvh00562
Organism: Gardnerella vaginalis HMP9231 (Prokaryotes > Bacteria > Actinomycetota > Gardnerella)
The steps and any description are KEGG's general ones. This genome's genes are matched to them by orthology.
Class: Metabolism > Carbohydrate metabolism

## Reactions
- 1D-myo-Inositol 3-phosphate => myo-Inositol. 1D-myo-Inositol 3-phosphate + H2O <=> myo-Inositol + Orthophosphate (R01187, EC 3.1.3.25). Catalysed by myo-inositol-1(or 4)-monophosphatase: HMPREF9231_0775.
- Inositol 1-phosphate => myo-Inositol. Inositol 1-phosphate + H2O <=> myo-Inositol + Orthophosphate (R01185, EC 3.1.3.25). Catalysed by myo-inositol-1(or 4)-monophosphatase: HMPREF9231_0775.
- Glycerone phosphate => D-Glyceraldehyde 3-phosphate. D-Glyceraldehyde 3-phosphate <=> Glycerone phosphate (R01015, EC 5.3.1.1). Catalysed by triosephosphate isomerase (TIM): tpiA (HMPREF9231_0795).
- 1D-myo-Inositol 3-phosphate => 1-Phosphatidyl-1D-myo-inositol 3-phosphate. 1D-myo-Inositol 3-phosphate + CDP-diacylglycerol <=> 1-Phosphatidyl-1D-myo-inositol 3-phosphate + CMP (R13328, EC 2.7.8.-). Catalysed by phosphatidylinositol phosphate synthase: HMPREF9231_0710.
- myo-Inositol 4-phosphate => myo-Inositol. myo-Inositol 4-phosphate + H2O <=> myo-Inositol + Orthophosphate (R01186, EC 3.1.3.25). Catalysed by myo-inositol-1(or 4)-monophosphatase: HMPREF9231_0775.
- D-Glucose 6-phosphate <=> 1D-myo-Inositol 3-phosphate (R07324, EC 5.5.1.4). Catalysed by myo-inositol-1-phosphate synthase: HMPREF9231_1287.
